FAD biosynthesis in Nocardioides panzhihuensis

Class: Cofactor biosynthesis. Proteins placed by automatic annotation (unreviewed entries).

Sub-pathway: FAD from FMN
Step 1 of 1: FAD synthase (EC 2.7.7.2); riboflavin kinase (EC 2.7.1.26). Genes: BJ988_001069 (A0A7Z0DIW8)
  FMN + ATP + H(+) = FAD + diphosphate [RHEA:17237]
  riboflavin + ATP = FMN + ADP + H(+) [RHEA:14357]
